One subsystem of EMBL GEMs Mycoplasma fermentans M64, a genome-scale metabolic model of Mycoplasma fermentans M64: 5 reactions and 3 genes.
The model file names no subsystems; reactions are grouped by the subsystem or pathway that their identifiers have in BiGG, VMH, KEGG or MetaCyc, so a group may be only a fragment of its pathway.

1. Beta glucosidase  cellobiose, EC 3.2.1.21, 3.2.1.74
   H2O + Cellobiose => 2 D-Glucose  (extracellular space)
   Genes: WP_049764037.1

2. Beta glucosidase  methyl alpha D glucoside, EC 3.2.1.21
   H2O + Alpha Methyl D glucoside => D-Glucose + Methanol  (extracellular space)
   Genes: WP_049764037.1

3. Beta glucosidase, EC 3.2.1.21
   H2O + Beta Methylglucoside => D-Glucose + Methanol  (extracellular space)
   Genes: WP_049764037.1

4. Maltodextrin glucosidase  dextrin
   2 H2O + Dextrin => 2 D-Glucose  (cytosol)
   Genes: WP_013527013.1

5. B phosphoglucomutase, EC 5.4.2.6
   Beta D glucose 6 phosphate <=> Beta D Glucose 1 phosphate  (cytosol)
   Genes: WP_013354809.1

Subsystem: Carbohydrates and related molecules